EMBL GEMs Sphingomonas jaspsi DSM 18422: Reactions with no subsystem
Organism: Sphingomonas jaspsi DSM 18422
14 reactions and 7 genes.

- Arsenate + Reduced thioredoxin → Arsenite + H2O + Oxidized thioredoxin in the cytosol. Arsenate reductase (thioredoxin) (EC 1.20.4.4), no gene assigned.
- Glutaredoxin (oxidized) + 2 Reduced glutathione → Glutaredoxin (reduced) + Oxidized glutathione in the cytosol. Glutaredoxin reductase (EC 1.8.4.2), encoded by WP_037500476.1 or WP_037502276.1.
- 2 Reduced glutathione + S-Sulfo-L-cysteine ⇌ L-Cysteine + Oxidized glutathione + H+ + Sulfite in the cytosol. SCYSSL, no gene assigned.
- 0.000215957 10-Formyltetrahydrofolate + 0.497466 L-Alanine + 0.000215957 S-Adenosyl-L-methionine + 0.286451 L-Arginine + 0.233442 L-Asparagine + 0.233442 L-Aspartate + 52.4155 ATP + 0.00504062 Calcium + 0.00504062 Chloride + 0.000557809 Coenzyme A + 9.68419e-05 Co2+ + 0.129292 CTP + 0.000686609 Cu2+ + 0.0886878 L-Cysteine + 0.0253397 DATP + 0.0261638 DCTP + 0.0261638 DGTP + 0.0253397 DTTP + 0.000215957 Flavin adenine dinucleotide oxidized + 0.00650293 Fe2+ + 0.00756142 Fe3+ + 0.254849 L-Glutamine + 0.254849 L-Glutamate + 0.59329 Glycine + 0.208303 GTP + 47.0666 H2O + 0.0917461 L-Histidine + 0.281354 L-Isoleucine + 0.189029 Potassium + 0.436303 L-Leucine + 0.332324 L-Lysine + 0.148832 L-Methionine + 0.00840103 Magnesium + 0.000215957 5,10-Methylenetetrahydrofolate + 0.000669178 Mn2+ + 9.68419e-05 Menaquinol 8 + 0.00177318 Nicotinamide adenine dinucleotide + 0.000432883 Nicotinamide adenine dinucleotide phosphate + 0.179414 L-Phenylalanine + 0.214074 L-Proline + 0.000215957 Pyridoxal 5'-phosphate + 0.000215957 Riboflavin + 0.208977 L-Serine + 0.004201 Sulfate + 0.000215957 5,6,7,8-Tetrahydrofolate + 0.000215957 Thiamine diphosphate + 0.245675 L-Threonine + 0.0550478 L-Tryptophan + 0.133541 L-Tyrosine + 0.0968419 Undecaprenyl-diphospho-N-acetylmuramoyl-(N-acetylglucosamine)-L-ala-D-glu-meso-2,6-diaminopimeloyl-D-ala-D-ala + 0.139553 UTP + 0.409798 L-Valine + 0.000330231 Zinc → 52.2462 ADP + 52.2462 H+ + 52.242 Phosphate + 0.749462 Diphosphate in the cytosol. Biomass reaction, no gene assigned.
- 5-Formamido-1-(5-phospho-D-ribosyl)imidazole-4-carboxamide → H2O + IMP in the cytosol. IMP cyclohydrolase (EC 3.5.4.10), encoded by WP_037498755.1.
- (S)-2-Acetolactate + H+ + Nicotinamide adenine dinucleotide phosphate - reduced → (R)-2,3-Dihydroxy-3-methylbutanoate + Nicotinamide adenine dinucleotide phosphate in the cytosol. Acetohydroxy acid isomeroreductase (EC 1.1.1.86), encoded by WP_051504004.1.
- 3-Oxohexanoyl-CoA + Coenzyme A → Acetyl-CoA + Butanoyl-CoA in the cytosol. 3-ketoacyl-CoA thiolase (EC 2.3.1.9), encoded by WP_037500234.1 or WP_037502656.1.
- 3-Oxooctanoyl-CoA + Coenzyme A → Acetyl-CoA + Hexanoyl-CoA (n-C6:0CoA) in the cytosol. 3-ketoacyl-CoA thiolase (EC 2.3.1.9), encoded by WP_037500234.1.
- 3-Oxodecanoyl-CoA + Coenzyme A → Acetyl-CoA + Octanoyl-CoA (n-C8:0CoA) in the cytosol. 3-ketoacyl-CoA thiolase (EC 2.3.1.9), encoded by WP_037500234.1.
- 3-Oxododecanoyl-CoA + Coenzyme A → Acetyl-CoA + Decanoyl-CoA (n-C10:0CoA) in the cytosol. 3-ketoacyl-CoA thiolase (EC 2.3.1.9), encoded by WP_037500234.1.
- 3-Oxotetradecanoyl-CoA + Coenzyme A → Acetyl-CoA + Dodecanoyl-CoA (n-C12:0CoA) in the cytosol. 3-ketoacyl-CoA thiolase (EC 2.3.1.9), encoded by WP_037500234.1.
- 3-Oxohexadecanoyl-CoA + Coenzyme A → Acetyl-CoA + Tetradecanoyl-CoA (n-C14:0CoA) in the cytosol. 3-ketoacyl-CoA thiolase (EC 2.3.1.9), encoded by WP_037500234.1.
- Nicotinate D-ribonucleotide + Diphosphate ⇌ H+ + Nicotinate + 5-Phospho-alpha-D-ribose 1-diphosphate in the cytosol. Nicotinate phosphoribosyltransferase, no gene assigned.
- 3-Phospho-D-glyceroyl phosphate + ADP ⇌ 3-Phospho-D-glycerate + ATP in the cytosol. Phosphoglycerate kinase, encoded by WP_037501961.1.

Genes: WP_037500476.1, WP_037502276.1, WP_037498755.1, WP_051504004.1, WP_037500234.1, WP_037502656.1, WP_037501961.1